Organism: Brassica rapa. Proteins placed by automatic annotation (unreviewed entries).

Sub-pathway: betaine aldehyde from choline (monooxygenase route)
Step 1 of 1: choline monooxygenase (EC 1.14.15.7). Genes: Bra024118 (M4E5R4), BRAPAZ1V2_A03P60610.2 (A0A3P6AF46)
  choline + 2 reduced [2Fe-2S]-[ferredoxin] + O2 + 2 H(+) = betaine aldehyde hydrate + 2 oxidized [2Fe-2S]-[ferredoxin] + H2O [RHEA:17769]

Pathway: betaine biosynthesis via choline pathway (amine and polyamine biosynthesis) in Brassica rapa.
